Fatty acid biosynthesis in Oncorhynchus tshawytscha

Class: Lipid metabolism. Proteins placed by automatic annotation (unreviewed entries).

Member: 3-hydroxyacyl-[acyl-carrier-protein] dehydratase (EC 4.2.1.59); 3-oxoacyl-[acyl-carrier-protein] reductase (EC 1.1.1.100); beta-ketoacyl-[acyl-carrier-protein] synthase I (EC 2.3.1.41); [acyl-carrier-protein] S-malonyltransferase (EC 2.3.1.39); enoyl-[acyl-carrier-protein] reductase (NADPH, Re-specific) (EC 1.3.1.39); enoyl-[acyl-carrier-protein] reductase (EC 1.3.1.104); oleoyl-[acyl-carrier-protein] hydrolase (EC 3.1.2.14); [acyl-carrier-protein] S-acetyltransferase (EC 2.3.1.38). Genes: FASN (A0A8C8H8Z4)
  a (3R)-hydroxyacyl-[ACP] = a (2E)-enoyl-[ACP] + H2O [RHEA:13097]
  (3R)-hydroxydecanoyl-[ACP] = (2E)-decenoyl-[ACP] + H2O [RHEA:41860]
  a (3R)-hydroxyacyl-[ACP] + NADP(+) = a 3-oxoacyl-[ACP] + NADPH + H(+) [RHEA:17397]
  a fatty acyl-[ACP] + malonyl-[ACP] + H(+) = a 3-oxoacyl-[ACP] + holo-[ACP] + CO2 [RHEA:22836]
  holo-[ACP] + malonyl-CoA = malonyl-[ACP] + CoA [RHEA:41792]
  hexanoyl-[ACP] + malonyl-[ACP] + H(+) = 3-oxooctanoyl-[ACP] + holo-[ACP] + CO2 [RHEA:41836]
  decanoyl-[ACP] + malonyl-[ACP] + H(+) = 3-oxododecanoyl-[ACP] + holo-[ACP] + CO2 [RHEA:41868]
  dodecanoyl-[ACP] + malonyl-[ACP] + H(+) = 3-oxotetradecanoyl-[ACP] + holo-[ACP] + CO2 [RHEA:41884]
  octanoyl-[ACP] + malonyl-[ACP] + H(+) = 3-oxodecanoyl-[ACP] + holo-[ACP] + CO2 [RHEA:41852]
  tetradecanoyl-[ACP] + malonyl-[ACP] + H(+) = 3-oxohexadecanoyl-[ACP] + holo-[ACP] + CO2 [RHEA:41900]
  butanoyl-[ACP] + malonyl-[ACP] + H(+) = 3-oxohexanoyl-[ACP] + holo-[ACP] + CO2 [RHEA:41820]
  a 2,3-saturated acyl-[ACP] + NADP(+) = a (2E)-enoyl-[ACP] + NADPH + H(+) [RHEA:22564]
  (3R)-hydroxyhexadecanoyl-[ACP] = (2E)-hexadecenoyl-[ACP] + H2O [RHEA:41908]
  (3R)-hydroxytetradecanoyl-[ACP] = (2E)-tetradecenoyl-[ACP] + H2O [RHEA:41892]
  3-oxooctanoyl-[ACP] + NADPH + H(+) = (3R)-hydroxyoctanoyl-[ACP] + NADP(+) [RHEA:41840]
  (3R)-hydroxydodecanoyl-[ACP] = (2E)-dodecenoyl-[ACP] + H2O [RHEA:41876]
  (3R)-hydroxyoctanoyl-[ACP] = (2E)-octenoyl-[ACP] + H2O [RHEA:41844]
  3-oxohexanoyl-[ACP] + NADPH + H(+) = (3R)-hydroxyhexanoyl-[ACP] + NADP(+) [RHEA:41824]
  hexadecanoyl-[ACP] + malonyl-[ACP] + H(+) = 3-oxooctadecanoyl-[ACP] + holo-[ACP] + CO2 [RHEA:41916]
  (2E)-butenoyl-[ACP] + NADPH + H(+) = butanoyl-[ACP] + NADP(+) [RHEA:41812]
  3-oxohexadecanoyl-[ACP] + NADPH + H(+) = (3R)-hydroxyhexadecanoyl-[ACP] + NADP(+) [RHEA:41904]
  (3R)-hydroxybutanoyl-[ACP] = (2E)-butenoyl-[ACP] + H2O [RHEA:41808]
  3-oxobutanoyl-[ACP] + NADPH + H(+) = (3R)-hydroxybutanoyl-[ACP] + NADP(+) [RHEA:41804]
  (3R)-hydroxyhexanoyl-[ACP] = (2E)-hexenoyl-[ACP] + H2O [RHEA:41828]
  3-oxodecanoyl-[ACP] + NADPH + H(+) = (3R)-hydroxydecanoyl-[ACP] + NADP(+) [RHEA:41856]
  3-oxooctadecanoyl-[ACP] + NADPH + H(+) = (3R)-hydroxyoctadecanoyl-[ACP] + NADP(+) [RHEA:41920]
  tetradecanoyl-[ACP] + H2O = tetradecanoate + holo-[ACP] + H(+) [RHEA:30123]
  (2E)-octadecenoyl-[ACP] + NADPH + H(+) = octadecanoyl-[ACP] + NADP(+) [RHEA:41928]
  (2E)-octenoyl-[ACP] + NADPH + H(+) = octanoyl-[ACP] + NADP(+) [RHEA:41848]
  (3R)-hydroxyoctadecanoyl-[ACP] = (2E)-octadecenoyl-[ACP] + H2O [RHEA:41924]
  holo-[ACP] + acetyl-CoA = acetyl-[ACP] + CoA [RHEA:41788]
  acetyl-[ACP] + malonyl-[ACP] + H(+) = 3-oxobutanoyl-[ACP] + holo-[ACP] + CO2 [RHEA:41800]
  3-oxotetradecanoyl-[ACP] + NADPH + H(+) = (3R)-hydroxytetradecanoyl-[ACP] + NADP(+) [RHEA:41888]
  (2E)-tetradecenoyl-[ACP] + NADPH + H(+) = tetradecanoyl-[ACP] + NADP(+) [RHEA:41896]
  hexadecanoyl-[ACP] + H2O = hexadecanoate + holo-[ACP] + H(+) [RHEA:41932]
  (2E)-decenoyl-[ACP] + NADPH + H(+) = decanoyl-[ACP] + NADP(+) [RHEA:41864]
  (2E)-dodecenoyl-[ACP] + NADPH + H(+) = dodecanoyl-[ACP] + NADP(+) [RHEA:41880]
  (2E)-hexenoyl-[ACP] + NADPH + H(+) = hexanoyl-[ACP] + NADP(+) [RHEA:41832]
  (2E)-hexadecenoyl-[ACP] + NADPH + H(+) = hexadecanoyl-[ACP] + NADP(+) [RHEA:41912]
  3-oxododecanoyl-[ACP] + NADPH + H(+) = (3R)-hydroxydodecanoyl-[ACP] + NADP(+) [RHEA:41872]
Member: 3-hydroxyacyl-[acyl-carrier-protein] dehydratase (EC 4.2.1.59); 3-oxoacyl-[acyl-carrier-protein] reductase (EC 1.1.1.100); beta-ketoacyl-[acyl-carrier-protein] synthase I (EC 2.3.1.41); [acyl-carrier-protein] S-malonyltransferase (EC 2.3.1.39); enoyl-[acyl-carrier-protein] reductase (NADPH, Re-specific) (EC 1.3.1.39); enoyl-[acyl-carrier-protein] reductase (EC 1.3.1.104); oleoyl-[acyl-carrier-protein] hydrolase (EC 3.1.2.14); [acyl-carrier-protein] S-acetyltransferase (EC 2.3.1.38). Genes: FASN (A0A8C8CJ11)
  a (3R)-hydroxyacyl-[ACP] = a (2E)-enoyl-[ACP] + H2O [RHEA:13097]
  (3R)-hydroxydecanoyl-[ACP] = (2E)-decenoyl-[ACP] + H2O [RHEA:41860]
  a (3R)-hydroxyacyl-[ACP] + NADP(+) = a 3-oxoacyl-[ACP] + NADPH + H(+) [RHEA:17397]
  a fatty acyl-[ACP] + malonyl-[ACP] + H(+) = a 3-oxoacyl-[ACP] + holo-[ACP] + CO2 [RHEA:22836]
  holo-[ACP] + malonyl-CoA = malonyl-[ACP] + CoA [RHEA:41792]
  octanoyl-[ACP] + malonyl-[ACP] + H(+) = 3-oxodecanoyl-[ACP] + holo-[ACP] + CO2 [RHEA:41852]
  dodecanoyl-[ACP] + malonyl-[ACP] + H(+) = 3-oxotetradecanoyl-[ACP] + holo-[ACP] + CO2 [RHEA:41884]
  tetradecanoyl-[ACP] + malonyl-[ACP] + H(+) = 3-oxohexadecanoyl-[ACP] + holo-[ACP] + CO2 [RHEA:41900]
  decanoyl-[ACP] + malonyl-[ACP] + H(+) = 3-oxododecanoyl-[ACP] + holo-[ACP] + CO2 [RHEA:41868]
  hexanoyl-[ACP] + malonyl-[ACP] + H(+) = 3-oxooctanoyl-[ACP] + holo-[ACP] + CO2 [RHEA:41836]
  butanoyl-[ACP] + malonyl-[ACP] + H(+) = 3-oxohexanoyl-[ACP] + holo-[ACP] + CO2 [RHEA:41820]
  a 2,3-saturated acyl-[ACP] + NADP(+) = a (2E)-enoyl-[ACP] + NADPH + H(+) [RHEA:22564]
  (3R)-hydroxyhexadecanoyl-[ACP] = (2E)-hexadecenoyl-[ACP] + H2O [RHEA:41908]
  (2E)-butenoyl-[ACP] + NADPH + H(+) = butanoyl-[ACP] + NADP(+) [RHEA:41812]
  3-oxobutanoyl-[ACP] + NADPH + H(+) = (3R)-hydroxybutanoyl-[ACP] + NADP(+) [RHEA:41804]
  (3R)-hydroxytetradecanoyl-[ACP] = (2E)-tetradecenoyl-[ACP] + H2O [RHEA:41892]
  3-oxohexadecanoyl-[ACP] + NADPH + H(+) = (3R)-hydroxyhexadecanoyl-[ACP] + NADP(+) [RHEA:41904]
  (3R)-hydroxyoctanoyl-[ACP] = (2E)-octenoyl-[ACP] + H2O [RHEA:41844]
  3-oxooctanoyl-[ACP] + NADPH + H(+) = (3R)-hydroxyoctanoyl-[ACP] + NADP(+) [RHEA:41840]
  (3R)-hydroxyhexanoyl-[ACP] = (2E)-hexenoyl-[ACP] + H2O [RHEA:41828]
  3-oxodecanoyl-[ACP] + NADPH + H(+) = (3R)-hydroxydecanoyl-[ACP] + NADP(+) [RHEA:41856]
  (3R)-hydroxydodecanoyl-[ACP] = (2E)-dodecenoyl-[ACP] + H2O [RHEA:41876]
  (3R)-hydroxybutanoyl-[ACP] = (2E)-butenoyl-[ACP] + H2O [RHEA:41808]
  3-oxohexanoyl-[ACP] + NADPH + H(+) = (3R)-hydroxyhexanoyl-[ACP] + NADP(+) [RHEA:41824]
  hexadecanoyl-[ACP] + malonyl-[ACP] + H(+) = 3-oxooctadecanoyl-[ACP] + holo-[ACP] + CO2 [RHEA:41916]
  (2E)-octenoyl-[ACP] + NADPH + H(+) = octanoyl-[ACP] + NADP(+) [RHEA:41848]
  (3R)-hydroxyoctadecanoyl-[ACP] = (2E)-octadecenoyl-[ACP] + H2O [RHEA:41924]
  (2E)-tetradecenoyl-[ACP] + NADPH + H(+) = tetradecanoyl-[ACP] + NADP(+) [RHEA:41896]
  3-oxododecanoyl-[ACP] + NADPH + H(+) = (3R)-hydroxydodecanoyl-[ACP] + NADP(+) [RHEA:41872]
  (2E)-octadecenoyl-[ACP] + NADPH + H(+) = octadecanoyl-[ACP] + NADP(+) [RHEA:41928]
  hexadecanoyl-[ACP] + H2O = hexadecanoate + holo-[ACP] + H(+) [RHEA:41932]
  3-oxooctadecanoyl-[ACP] + NADPH + H(+) = (3R)-hydroxyoctadecanoyl-[ACP] + NADP(+) [RHEA:41920]
  (2E)-hexenoyl-[ACP] + NADPH + H(+) = hexanoyl-[ACP] + NADP(+) [RHEA:41832]
  (2E)-hexadecenoyl-[ACP] + NADPH + H(+) = hexadecanoyl-[ACP] + NADP(+) [RHEA:41912]
  (2E)-decenoyl-[ACP] + NADPH + H(+) = decanoyl-[ACP] + NADP(+) [RHEA:41864]
  (2E)-dodecenoyl-[ACP] + NADPH + H(+) = dodecanoyl-[ACP] + NADP(+) [RHEA:41880]
  acetyl-[ACP] + malonyl-[ACP] + H(+) = 3-oxobutanoyl-[ACP] + holo-[ACP] + CO2 [RHEA:41800]
  3-oxotetradecanoyl-[ACP] + NADPH + H(+) = (3R)-hydroxytetradecanoyl-[ACP] + NADP(+) [RHEA:41888]
  tetradecanoyl-[ACP] + H2O = tetradecanoate + holo-[ACP] + H(+) [RHEA:30123]
  holo-[ACP] + acetyl-CoA = acetyl-[ACP] + CoA [RHEA:41788]
Member: 3-hydroxyacyl-[acyl-carrier-protein] dehydratase (EC 4.2.1.59); 3-oxoacyl-[acyl-carrier-protein] reductase (EC 1.1.1.100); beta-ketoacyl-[acyl-carrier-protein] synthase I (EC 2.3.1.41); [acyl-carrier-protein] S-malonyltransferase (EC 2.3.1.39); enoyl-[acyl-carrier-protein] reductase (NADPH, Re-specific) (EC 1.3.1.39); enoyl-[acyl-carrier-protein] reductase (EC 1.3.1.104); oleoyl-[acyl-carrier-protein] hydrolase (EC 3.1.2.14); [acyl-carrier-protein] S-acetyltransferase (EC 2.3.1.38). Genes: FASN (A0A8C8CBV3)
  a (3R)-hydroxyacyl-[ACP] = a (2E)-enoyl-[ACP] + H2O [RHEA:13097]
  (3R)-hydroxydecanoyl-[ACP] = (2E)-decenoyl-[ACP] + H2O [RHEA:41860]
  a (3R)-hydroxyacyl-[ACP] + NADP(+) = a 3-oxoacyl-[ACP] + NADPH + H(+) [RHEA:17397]
  a fatty acyl-[ACP] + malonyl-[ACP] + H(+) = a 3-oxoacyl-[ACP] + holo-[ACP] + CO2 [RHEA:22836]
  holo-[ACP] + malonyl-CoA = malonyl-[ACP] + CoA [RHEA:41792]
  dodecanoyl-[ACP] + malonyl-[ACP] + H(+) = 3-oxotetradecanoyl-[ACP] + holo-[ACP] + CO2 [RHEA:41884]
  tetradecanoyl-[ACP] + malonyl-[ACP] + H(+) = 3-oxohexadecanoyl-[ACP] + holo-[ACP] + CO2 [RHEA:41900]
  octanoyl-[ACP] + malonyl-[ACP] + H(+) = 3-oxodecanoyl-[ACP] + holo-[ACP] + CO2 [RHEA:41852]
  decanoyl-[ACP] + malonyl-[ACP] + H(+) = 3-oxododecanoyl-[ACP] + holo-[ACP] + CO2 [RHEA:41868]
  hexanoyl-[ACP] + malonyl-[ACP] + H(+) = 3-oxooctanoyl-[ACP] + holo-[ACP] + CO2 [RHEA:41836]
  butanoyl-[ACP] + malonyl-[ACP] + H(+) = 3-oxohexanoyl-[ACP] + holo-[ACP] + CO2 [RHEA:41820]
  a 2,3-saturated acyl-[ACP] + NADP(+) = a (2E)-enoyl-[ACP] + NADPH + H(+) [RHEA:22564]
  (3R)-hydroxyhexadecanoyl-[ACP] = (2E)-hexadecenoyl-[ACP] + H2O [RHEA:41908]
  (3R)-hydroxydodecanoyl-[ACP] = (2E)-dodecenoyl-[ACP] + H2O [RHEA:41876]
  (3R)-hydroxybutanoyl-[ACP] = (2E)-butenoyl-[ACP] + H2O [RHEA:41808]
  (3R)-hydroxyoctanoyl-[ACP] = (2E)-octenoyl-[ACP] + H2O [RHEA:41844]
  3-oxohexadecanoyl-[ACP] + NADPH + H(+) = (3R)-hydroxyhexadecanoyl-[ACP] + NADP(+) [RHEA:41904]
  3-oxobutanoyl-[ACP] + NADPH + H(+) = (3R)-hydroxybutanoyl-[ACP] + NADP(+) [RHEA:41804]
  (3R)-hydroxyhexanoyl-[ACP] = (2E)-hexenoyl-[ACP] + H2O [RHEA:41828]
  3-oxodecanoyl-[ACP] + NADPH + H(+) = (3R)-hydroxydecanoyl-[ACP] + NADP(+) [RHEA:41856]
  (2E)-butenoyl-[ACP] + NADPH + H(+) = butanoyl-[ACP] + NADP(+) [RHEA:41812]
  3-oxohexanoyl-[ACP] + NADPH + H(+) = (3R)-hydroxyhexanoyl-[ACP] + NADP(+) [RHEA:41824]
  hexadecanoyl-[ACP] + malonyl-[ACP] + H(+) = 3-oxooctadecanoyl-[ACP] + holo-[ACP] + CO2 [RHEA:41916]
  3-oxooctanoyl-[ACP] + NADPH + H(+) = (3R)-hydroxyoctanoyl-[ACP] + NADP(+) [RHEA:41840]
  (3R)-hydroxytetradecanoyl-[ACP] = (2E)-tetradecenoyl-[ACP] + H2O [RHEA:41892]
  (2E)-tetradecenoyl-[ACP] + NADPH + H(+) = tetradecanoyl-[ACP] + NADP(+) [RHEA:41896]
  (2E)-octenoyl-[ACP] + NADPH + H(+) = octanoyl-[ACP] + NADP(+) [RHEA:41848]
  (3R)-hydroxyoctadecanoyl-[ACP] = (2E)-octadecenoyl-[ACP] + H2O [RHEA:41924]
  3-oxododecanoyl-[ACP] + NADPH + H(+) = (3R)-hydroxydodecanoyl-[ACP] + NADP(+) [RHEA:41872]
  acetyl-[ACP] + malonyl-[ACP] + H(+) = 3-oxobutanoyl-[ACP] + holo-[ACP] + CO2 [RHEA:41800]
  3-oxotetradecanoyl-[ACP] + NADPH + H(+) = (3R)-hydroxytetradecanoyl-[ACP] + NADP(+) [RHEA:41888]
  (2E)-decenoyl-[ACP] + NADPH + H(+) = decanoyl-[ACP] + NADP(+) [RHEA:41864]
  (2E)-dodecenoyl-[ACP] + NADPH + H(+) = dodecanoyl-[ACP] + NADP(+) [RHEA:41880]
  3-oxooctadecanoyl-[ACP] + NADPH + H(+) = (3R)-hydroxyoctadecanoyl-[ACP] + NADP(+) [RHEA:41920]
  hexadecanoyl-[ACP] + H2O = hexadecanoate + holo-[ACP] + H(+) [RHEA:41932]
  holo-[ACP] + acetyl-CoA = acetyl-[ACP] + CoA [RHEA:41788]
  (2E)-octadecenoyl-[ACP] + NADPH + H(+) = octadecanoyl-[ACP] + NADP(+) [RHEA:41928]
  (2E)-hexenoyl-[ACP] + NADPH + H(+) = hexanoyl-[ACP] + NADP(+) [RHEA:41832]
  (2E)-hexadecenoyl-[ACP] + NADPH + H(+) = hexadecanoyl-[ACP] + NADP(+) [RHEA:41912]
  tetradecanoyl-[ACP] + H2O = tetradecanoate + holo-[ACP] + H(+) [RHEA:30123]
Member: very-long-chain 3-oxoacyl-CoA synthase (EC 2.3.1.199). Genes: elovl6l (A0A8C8C478), LOC112226870 (A0A8C8FAQ1), LOC112246743 (A0A8C8FIZ3), ELOVL1 (A0A8C8HBF9), elovl1b (A0A8C8HQU6), ELOVL6 (A0A8C8JUY1), ELOVL4 (A0A8C8M282)
  a very-long-chain acyl-CoA + malonyl-CoA + H(+) = a very-long-chain 3-oxoacyl-CoA + CO2 + CoA [RHEA:32727]
Member: very-long-chain 3-oxoacyl-CoA synthase (EC 2.3.1.199). Genes: ELOVL6 (A0A8C8JTE2)
  a very-long-chain acyl-CoA + malonyl-CoA + H(+) = a very-long-chain 3-oxoacyl-CoA + CO2 + CoA [RHEA:32727]
  hexadecanoyl-CoA + malonyl-CoA + H(+) = 3-oxooctadecanoyl-CoA + CO2 + CoA [RHEA:35315]
  (9Z,12Z)-octadecadienoyl-CoA + malonyl-CoA + H(+) = (11Z,14Z)-3-oxoicosa-11,14-dienoyl-CoA + CO2 + CoA [RHEA:36503]
  (9Z,12Z,15Z)-octadecatrienoyl-CoA + malonyl-CoA + H(+) = (11Z,14Z,17Z)-3-oxoeicosatrienoyl-CoA + CO2 + CoA [RHEA:36523]
  (9Z)-octadecenoyl-CoA + malonyl-CoA + H(+) = 3-oxo-(11Z)-eicosenoyl-CoA + CO2 + CoA [RHEA:36511]
  (9Z)-hexadecenoyl-CoA + malonyl-CoA + H(+) = 3-oxo-(11Z)-octadecenoyl-CoA + CO2 + CoA [RHEA:39675]
  tetradecanoyl-CoA + malonyl-CoA + H(+) = 3-oxohexadecanoyl-CoA + CO2 + CoA [RHEA:39167]
  dodecanoyl-CoA + malonyl-CoA + H(+) = 3-oxotetradecanoyl-CoA + CO2 + CoA [RHEA:60140]
Member: very-long-chain 3-oxoacyl-CoA synthase (EC 2.3.1.199). Genes: ELOVL6 (A0A8C8JPK5)
  a very-long-chain acyl-CoA + malonyl-CoA + H(+) = a very-long-chain 3-oxoacyl-CoA + CO2 + CoA [RHEA:32727]
  hexadecanoyl-CoA + malonyl-CoA + H(+) = 3-oxooctadecanoyl-CoA + CO2 + CoA [RHEA:35315]
  (9Z,12Z,15Z)-octadecatrienoyl-CoA + malonyl-CoA + H(+) = (11Z,14Z,17Z)-3-oxoeicosatrienoyl-CoA + CO2 + CoA [RHEA:36523]
  (9Z,12Z)-octadecadienoyl-CoA + malonyl-CoA + H(+) = (11Z,14Z)-3-oxoicosa-11,14-dienoyl-CoA + CO2 + CoA [RHEA:36503]
  (9Z)-octadecenoyl-CoA + malonyl-CoA + H(+) = 3-oxo-(11Z)-eicosenoyl-CoA + CO2 + CoA [RHEA:36511]
  (9Z)-hexadecenoyl-CoA + malonyl-CoA + H(+) = 3-oxo-(11Z)-octadecenoyl-CoA + CO2 + CoA [RHEA:39675]
  dodecanoyl-CoA + malonyl-CoA + H(+) = 3-oxotetradecanoyl-CoA + CO2 + CoA [RHEA:60140]
  tetradecanoyl-CoA + malonyl-CoA + H(+) = 3-oxohexadecanoyl-CoA + CO2 + CoA [RHEA:39167]
Member: [acyl-carrier-protein] S-malonyltransferase (EC 2.3.1.39). Genes: MCAT (A0A8C8C6Z1), LOC112235090 (A0A8C8FJU4), pks1 (A0A8C8IPB9), LOC112227854 (A0A8C8IQ30)
  holo-[ACP] + malonyl-CoA = malonyl-[ACP] + CoA [RHEA:41792]
Member: very-long-chain (3R)-3-hydroxyacyl-CoA dehydratase (EC 4.2.1.134). Genes: hacd3 (A0A8C8GHK2), HACD1 (A0A8C8HJW4), HACD3 (A0A8C8IVU8), HACD2 (A0A8C8JLE1), HACD4 (A0A8C8K0J9)
  a very-long-chain (3R)-3-hydroxyacyl-CoA = a very-long-chain (2E)-enoyl-CoA + H2O [RHEA:45812]
  (3R)-hydroxyhexadecanoyl-CoA = (2E)-hexadecenoyl-CoA + H2O [RHEA:39159]
